One subsystem of EMBL GEMs Thermincola ferriacetica Z 0001, a genome-scale metabolic model of Thermincola ferriacetica Z 0001: 59 reactions and 1 gene.
The model file names no subsystems; reactions are grouped by the subsystem or pathway that their identifiers have in BiGG, VMH, KEGG or MetaCyc, so a group may be only a fragment of its pathway.

1. LalaDgluMdap (tripeptide) transport via diffusion (extracellular to periplasm)
   L-alanine-D-glutamate-meso-2,6-diaminoheptanedioate [extracellular space] <=> L-alanine-D-glutamate-meso-2,6-diaminoheptanedioate [periplasm]

2. Acetate transport via diffusion (extracellular to periplasm)
   Acetate [extracellular space] <=> Acetate [periplasm]
   Genes: WP_052217339.1

3. Adenine transport via diffusion (extracellular to periplasm)
   Adenine [extracellular space] <=> Adenine [periplasm]

4. Agmatine transport via diffusion (extracellular to periplasm)
   Agmatine [extracellular space] <=> Agmatine [periplasm]

5. D-alanyl-D-alanine (DalaDala) transport via diffusion (extracellular to periplasm)
   D-Alanyl-D-alanine [extracellular space] <=> D-Alanyl-D-alanine [periplasm]

6. GlcNAc-anhMurNAc transport via diffusion (extracellular to periplasm)
   N-Acetyl-D-glucosamine(anhydrous)N-Acetylmuramic acid [extracellular space] <=> N-Acetyl-D-glucosamine(anhydrous)N-Acetylmuramic acid [periplasm]

7. Arsenite transport via diffusion (extracellular to periplasm)
   Arsenite [extracellular space] <=> Arsenite [periplasm]

8. Butyrate transport via diffusion (extracellular to periplasm)
   Butyrate (n-C4:0) [extracellular space] <=> Butyrate (n-C4:0) [periplasm]
   Genes: WP_052217339.1

9. Calcium (Ca+2) transport via diffusion (extracellular to periplasm), EC 3.6.3.8
   Calcium [extracellular space] <=> Calcium [periplasm]
   Genes: WP_052217339.1

10. Cadmium (Cd+2) transport via diffusion (extracellular to periplasm)
   Cadmium [extracellular space] <=> Cadmium [periplasm]
   Genes: WP_052217339.1

11. Chloride (Cl-1) transport via diffusion (extracellular to periplasm)
   Chloride [extracellular space] <=> Chloride [periplasm]
   Genes: WP_052217339.1

12. CO2 transport via diffusion (extracellular to periplasm)
   CO2 [extracellular space] <=> CO2 [periplasm]
   Genes: WP_052217339.1

13. Cobalt (Co+2) transport via diffusion (extracellular to periplasm)
   Co2+ [extracellular space] <=> Co2+ [periplasm]
   Genes: WP_052217339.1

14. Copper (Cu+2) transport via diffusion (extracellular to periplasm)
   Cu2+ [extracellular space] <=> Cu2+ [periplasm]
   Genes: WP_052217339.1

15. Copper (Cu+1) transport via diffusion (extracellular to periplasm)
   Cu+ [extracellular space] <=> Cu+ [periplasm]
   Genes: WP_052217339.1

16. L-cysteine transport via diffusion (extracellular to periplasm)
   L-Cysteine [extracellular space] <=> L-Cysteine [periplasm]

17. D-Alanine transport via diffusion (extracellular to periplasm)
   D-Alanine [extracellular space] <=> D-Alanine [periplasm]

18. Decanoate transport via diffusion (extracellular to periplasm)
   Decanoate (n-C10:0) [extracellular space] <=> Decanoate (n-C10:0) [periplasm]

19. Ethanol transport via diffusion (extracellular to periplasm)
   Ethanol [extracellular space] <=> Ethanol [periplasm]
   Genes: WP_052217339.1

20. Formaldehyde transport via diffusion (extracellular to periplasm)
   Formaldehyde [extracellular space] <=> Formaldehyde [periplasm]

21. Iron (II) transport via diffusion (extracellular to periplasm)
   Fe2+ [extracellular space] <=> Fe2+ [periplasm]
   Genes: WP_052217339.1

22. Iron (III) transport via diffusion (extracellular to periplasm)
   Fe3+ [extracellular space] <=> Fe3+ [periplasm]
   Genes: WP_052217339.1

23. Formate transport via diffusion (extracellular to periplasm)
   Formate [extracellular space] <=> Formate [periplasm]
   Genes: WP_052217339.1

24. Glycerophoglycerol transport via diffusion (extracellular to periplasm)
   Glycerophosphoglycerol [extracellular space] <=> Glycerophosphoglycerol [periplasm]

25. D-glucuronat transport via diffusion (extracellular to periplasm)
   D-Glucuronate [extracellular space] <=> D-Glucuronate [periplasm]
   Genes: WP_052217339.1

26. Glycerol transport via diffusion (extracellular to periplasm)
   Glycerol [extracellular space] <=> Glycerol [periplasm]
   Genes: WP_052217339.1

27. Glutathione transport via diffusion (extracellular to periplasm)
   Reduced glutathione [extracellular space] <=> Reduced glutathione [periplasm]

28. H2O transport via diffusion (extracellular to periplasm)
   H2O [extracellular space] <=> H2O [periplasm]
   Genes: WP_052217339.1 (can also be spontaneous)

29. H2s transport via diffusion (extracellular to periplasm)
   Hydrogen sulfide [extracellular space] <=> Hydrogen sulfide [periplasm]

30. Hydrogen transport via diffusion (extracellular to periplasm)
   H2 [extracellular space] <=> H2 [periplasm]
   Genes: WP_052217339.1

31. Proton transport via diffusion (extracellular to periplasm)
   H+ [extracellular space] <=> H+ [periplasm]
   Genes: WP_052217339.1

32. Hypoxanthine transport via diffusion (extracellular to periplasm)
   Hypoxanthine [extracellular space] <=> Hypoxanthine [periplasm]
   Genes: WP_052217339.1

33. L-isoleucine transport via diffusion (extracellular to periplasm)
   L-Isoleucine [extracellular space] <=> L-Isoleucine [periplasm]
   Genes: WP_052217339.1

34. Potassium transport via diffusion (extracellular to periplasm)
   Potassium [extracellular space] <=> Potassium [periplasm]
   Genes: WP_052217339.1

35. L-leucine transport via diffusion (extracellular to periplasm)
   L-Leucine [extracellular space] <=> L-Leucine [periplasm]
   Genes: WP_052217339.1

36. L-lysine transport via diffusion (extracellular to periplasm)
   L-Lysine [extracellular space] <=> L-Lysine [periplasm]
   Genes: WP_052217339.1

37. Methanol transport via diffusion (extracellular to periplasm)
   Methanol [extracellular space] <=> Methanol [periplasm]
   Genes: WP_052217339.1

38. Magnesium (Mg+2) transport via diffusion (extracellular to periplasm)
   Magnesium [extracellular space] <=> Magnesium [periplasm]
   Genes: WP_052217339.1

39. Manganese (Mn+2) transport via diffusion (extracellular to periplasm)
   Mn2+ [extracellular space] <=> Mn2+ [periplasm]
   Genes: WP_052217339.1

40. Methanesulfonate transport via diffusion (extracellular to periplasm)
   Methanesulfonate [extracellular space] <=> Methanesulfonate [periplasm]
   Genes: WP_052217339.1

41. Nitrious oxide transport via diffusion (extracellular to periplasm)
   Nitrous oxide [extracellular space] <=> Nitrous oxide [periplasm]

42. Sodium transport via diffusion (extracellular to periplasm)
   Sodium [extracellular space] <=> Sodium [periplasm]
   Genes: WP_052217339.1

43. Ammonia transport via diffusion (extracellular to periplasm)
   Ammonium [extracellular space] <=> Ammonium [periplasm]
   Genes: WP_052217339.1 (can also be spontaneous)

44. Nickel transport via diffusion (extracellular to periplasm)
   Nickel [extracellular space] <=> Nickel [periplasm]
   Genes: WP_052217339.1

45. Nitrite transport via diffusion (extracellular to periplasm)
   Nitrite [extracellular space] <=> Nitrite [periplasm]
   Genes: WP_052217339.1

46. Nitrate transport via diffusion (extracellular to periplasm)
   Nitrate [extracellular space] <=> Nitrate [periplasm]
   Genes: WP_052217339.1

47. Octanoate transport via diffusion (extracellular to periplasm)
   Octanoate (n-C8:0) [extracellular space] <=> Octanoate (n-C8:0) [periplasm]

48. L-phenylalanine transport via diffusion (extracellular to periplasm)
   L-Phenylalanine [extracellular space] <=> L-Phenylalanine [periplasm]

49. Phosphate transport via diffusion (extracellular to periplasm)
   Phosphate [extracellular space] <=> Phosphate [periplasm]
   Genes: WP_052217339.1

50. Propionate transport via diffusion
   Propionate (n-C3:0) [extracellular space] <=> Propionate (n-C3:0) [periplasm]
   Genes: WP_052217339.1

51. Pyruvate transport via diffusion (extracellular to periplasm)
   Pyruvate [extracellular space] <=> Pyruvate [periplasm]
   Genes: WP_052217339.1

52. Ribose transport via diffusion (extracellular to periplasm)
   D-Ribose [extracellular space] <=> D-Ribose [periplasm]

53. Sulfite transport via diffusion (extracellular to periplasm)
   Sulfite [extracellular space] <=> Sulfite [periplasm]
   Genes: WP_052217339.1

54. Sulfate transport via diffusion (extracellular to periplasm)
   Sulfate [extracellular space] <=> Sulfate [periplasm]
   Genes: WP_052217339.1

55. L-tryptophan transport via diffusion (extracellular to periplasm)
   L-Tryptophan [extracellular space] <=> L-Tryptophan [periplasm]

56. Thiosulfate transport via diffusion (extracellular to periplasm)
   Thiosulfate [extracellular space] <=> Thiosulfate [periplasm]
   Genes: WP_052217339.1

57. Uracil transport via diffusion (extracellular to periplasm)
   Uracil [extracellular space] <=> Uracil [periplasm]

58. L-valine transport via diffusion (extracellular to periplasm)
   L-Valine [extracellular space] <=> L-Valine [periplasm]
   Genes: WP_052217339.1

59. Zinc (Zn+2) transport via diffusion (extracellular to periplasm)
   Zinc [extracellular space] <=> Zinc [periplasm]
   Genes: WP_052217339.1

Subsystem: Transport, Outer Membrane Porin